Pathway: Butanoate metabolism - Pseudomonas berkeleyensis MSPm1
KEGG pathway pber00650
Organism: Pseudomonas berkeleyensis MSPm1
Derived from the reference map by orthology, which does not show that the pathway is active here.
Only part of this genome's gene assignments is listed here.
Class: Metabolism > Carbohydrate metabolism

## Reactions
Pyruvate => (S)-2-Acetolactate. (S)-2-Acetolactate + CO2 <=> 2 Pyruvate (R00226, EC 2.2.1.6). Catalysed by acetolactate synthase I/III small subunit: ilvN (HS968_20700).
